SUMOylation

Organism: Drosophila melanogaster
Source: Reactome R-DME-2990846; GO: protein sumoylation (GO:0016925)

Inferred computationally, by protein orthology, from the curated human pathway; names of forms and residue numbers follow that pathway's proteins.

References, PMID: 19923268, 20674646, 21102611, 20462400, 17768054, 23514139

Part of: Post-translational protein modification
Sub-pathways:
- SUMO E3 ligases SUMOylate target proteins
- Processing and activation of SUMO

Genes (sub-pathways included) (70): Aladin, Blm, CG13526, CG17493, CG18787, CG31802, CG32110, CtBP, Det, Dif, EcR, Eip75B, Gp210, HDAC4, His4, HnRNP-K, Hr3, Hr96, Incenp, MTA1-like, Mgtor, Ndc1, Nlp, Nup107, Nup133, Nup153, Nup154, Nup160, Nup188, Nup205, Nup214, Nup35, Nup358, Nup37, Nup43, Nup44A, Nup50, Nup54, Nup58, Nup62, Nup75, Nup93-2, Nup98-96, Pc, Ptip, Rae1, RanGAP, Saf-B, Samuel, Sce, Scm, Sec13, Sfmbt, Su(var)2-10, Sumo, Tdg, Top2, Ulp1, aurA, aurB, aust, btd, dl, dve, ftz-f1, lwr, mbo, mei-P26, mu2, nop5